Galactose metabolism in Actinomadura spongiicola

Class: Carbohydrate metabolism. Proteins placed by automatic annotation (unreviewed entries).

Member: UDP-glucose--hexose-1-phosphate uridylyltransferase (EC 2.7.7.12). Genes: galT (D0T12_29190, A0A372G9P2)
  alpha-D-galactose 1-phosphate + UDP-alpha-D-glucose = alpha-D-glucose 1-phosphate + UDP-alpha-D-galactose [RHEA:13989]
Member: UDP-glucose 4-epimerase (EC 5.1.3.2). Genes: galE (D0T12_06705, A0A372GLQ9), galE (D0T12_08175, A0A372GMB7)
  UDP-alpha-D-glucose = UDP-alpha-D-galactose [RHEA:22168]
